A KEGG organism pathway
Organism: Providencia vermicola (Prokaryotes > Bacteria > Enterobacteria > Providencia)
Derived from the reference map by orthology, which does not show that the pathway is active here.

[Reactions]
- Propenoyl-CoA <=> 3-Hydroxypropionyl-CoA. 3-Hydroxypropionyl-CoA <=> Propenoyl-CoA + H2O (R03045, EC 4.2.1.17). Catalysed by enoyl-CoA hydratase: G3341_00980; 3-hydroxyacyl-CoA dehydrogenase / enoyl-CoA hydratase / 3-hydroxybutyryl-CoA epimerase: fadJ (G3341_07830); 3-hydroxyacyl-CoA dehydrogenase / enoyl-CoA hydratase / 3-hydroxybutyryl-CoA epimerase / enoyl-CoA isomerase: fadB (G3341_02660).
- 3-Oxopropanoate => Acetyl-CoA. 3-Oxopropanoate + CoA + NAD+ <=> Acetyl-CoA + CO2 + NADH + H+ (R00705, EC 1.2.1.18, 1.2.1.27). Catalysed by malonate-semialdehyde dehydrogenase (acetylating) / methylmalonate-semialdehyde dehydrogenase: G3341_05665, G3341_14630.
- 3-Oxopropanoate => Acetyl-CoA. 3-Oxopropanoate + CoA + NADP+ <=> Acetyl-CoA + CO2 + NADPH + H+ (R00706, EC 1.2.1.18). Catalysed by malonate-semialdehyde dehydrogenase (acetylating) / methylmalonate-semialdehyde dehydrogenase: G3341_05665, G3341_14630.
- beta-Alanine => Pantothenate. ATP + (R)-Pantoate + beta-Alanine <=> AMP + Diphosphate + Pantothenate (R02473, EC 6.3.2.1). Catalysed by pantoate--beta-alanine ligase: panC (G3341_05085).
- L-Aspartate => beta-Alanine. L-Aspartate <=> beta-Alanine + CO2 (R00489, EC 4.1.1.11, 4.1.1.15). Catalysed by aspartate 1-decarboxylase: panD (G3341_05080); glutamate decarboxylase: G3341_04080.
- 3-Ureidopropionate <=> beta-Alanine. 3-Ureidopropionate + H2O <=> beta-Alanine + CO2 + Ammonia (R00905, EC 3.5.1.6). Catalysed by beta-ureidopropionase / N-carbamoyl-L-amino-acid hydrolase: G3341_12140.

[Compounds on the reference map, across all species]
Acetyl-CoA; L-Aspartate; Malonyl-CoA; beta-Alanine; Propanoyl-CoA; Uracil; L-Histidine; 3-Oxopropanoate; Spermidine; 4-Aminobutanoate; Malonate; Carnosine; 5,6-Dihydrouracil; 4-Aminobutyraldehyde; Spermine; Propynoate; Pantothenate; Propenoyl-CoA; 1,3-Diaminopropane; 3-Hydroxypropanoate; N-Acetyl-beta-alanine; beta-Alanyl-N(pi)-methyl-L-histidine; beta-Alanyl-CoA; 3-Ureidopropionate; D-4'-Phosphopantothenate; Quinolinate; beta-Alanyl-L-arginine; beta-Alanyl-L-lysine; 3-Aminopropanal; 3-Hydroxypropionyl-CoA; beta-Nitropropanoate; 3-Aminopropiononitrile

The pathway described above: beta-Alanine metabolism - Providencia vermicola
KEGG pathway pvc00410
Class: Metabolism > Metabolism of other amino acids

[Related pathways]
- Fatty acid biosynthesis; Pyrimidine metabolism; Alanine, aspartate and glutamate metabolism; Arginine and proline metabolism; Cyanoamino acid metabolism; Propanoate metabolism; Pantothenate and CoA biosynthesis
